# Glycerol Metabolism III (sn-Glycero-3-Phosphoethanolamine) (PW527932)

Organism: Sutterella parvirubra YIT 11816
Category: Metabolic
Propagated by homology from PW000916

## Summary
Glycerol metabolism starts with glycerol is introduced into the cytoplasm through a glycerol channel GlpF Glycerol is then phosphorylated through an ATP mediated glycerol kinase resulting in a Glycerol 3-phosphate. This compound can also be obtained through sn-glycero-3-phosphethanolamine reacting with water through a glycerophosphoryl diester phosphodiesterase producing a benzyl alcohol, a hydrogen ion and a glycerol 3-phosphate or the campound can be introduced into the cytoplasm through a glycerol-3-phosphate:phosphate antiporter. Glycerol 3-phosphate is then metabolized into a dihydroxyacetone phosphate in both aerobic or anaerobic conditions. In anaerobic conditions the metabolism is done through the reaction of glycerol 3-phosphate with a menaquinone mediated by a glycerol-3-phosphate dehydrogenase protein complex. In aerobic conditions, the metabolism is done through the reaction of glycerol 3-phosphate with ubiquinone mediated by a glycerol-3-phosphate dehydrogenase [NAD(P]+]. Dihydroxyacetone phosphate is then introduced into the fructose metabolism by turning a dihydroxyacetone into an isomer through a triosephosphate isomerase resulting in a D-glyceraldehyde 3-phosphate which in turn reacts with a phosphate through a NAD dependent Glyceraldehyde 3-phosphate dehydrogenase resulting in a glyceric acid 1,3-biphosphate. This compound is desphosphorylated by a phosphoglycerate kinase resulting in a 3-phosphoglyceric acid.This compound in turn can either react with a 2,3-bisphosphoglycerate-independent phosphoglycerate mutase or a 2,3-bisphosphoglycerate-independent phosphoglycerate mutase resulting in a 2-phospho-D-glyceric acid. This compound interacts with an enolase resulting in a phosphoenolpyruvic acid and water. Phosphoenolpyruvic acid can react either through a AMP driven phosphoenoylpyruvate synthase or a ADP driven pyruvate kinase protein complex resulting in a pyruvic acid. Pyruvic acid reacts with CoA through a NAD driven pyruvate dehydrogenase complex resulting in a carbon dioxide and a Acetyl-CoA which gets incorporated into the TCA cycle pathway.

## Reactions among these elements
1. NAD + Coenzyme A + Pyruvic acid => Acetyl-CoA + Carbon dioxide + NADH
2. Dihydroxyacetone phosphate <=> D-Glyceraldehyde 3-phosphate; enzyme: Triosephosphate isomerase, triosephosphate isomerase
3. D-Glyceraldehyde 3-phosphate + NAD => Glyceric acid 1,3-biphosphate + Phosphate + NADH; enzyme: Glyceraldehyde-3-phosphate dehydrogenase
4. Glyceric acid 1,3-biphosphate + Adenosine diphosphate => Adenosine triphosphate + 3-Phosphoglyceric acid; enzyme: phosphoglycerate kinase
5. 3-Phosphoglyceric acid => 2-Phospho-D-glyceric acid; enzyme: 2,3-bisphosphoglycerate-independent phosphoglycerate mutase
6. Dihydroxyacetone phosphate + NADH + Hydrogen Ion <=> Glycerol 3-phosphate + NAD; enzyme: Glycerol-3-phosphate dehydrogenase
7. β-D-Glucose 6-phosphate <=> Fructose 6-phosphate; enzyme: Glucose-6-phosphate isomerase

## Proteins
Transporter; Uracil phosphoribosyltransferase; Phosphoglycerate kinase; Cysteine--tRNA ligase; Uncharacterized protein; 5'-nucleotidase; Triosephosphate isomerase; Phosphoenolpyruvate synthase; Fructose-1,6-bisphosphatase class 1; Glycerol-3-phosphate dehydrogenase; Oxidoreductase; 3-phosphoshikimate 1-carboxyvinyltransferase; Aldolase; Glyceraldehyde-3-phosphate dehydrogenase; 2,3-bisphosphoglycerate-independent phosphoglycerate mutase; Glucose-6-phosphate isomerase; Phosphocarrier protein HPr; Glycerophosphodiester phosphodiesterase; Pgi

## Genes in the diagram
HMPREF9440_00884, HMPREF9440_02251, HMPREF9440_00210

## Compounds and other labels in the diagram
2-Phospho-D-glyceric acid; 3-Phosphoglyceric acid; Acetyl-CoA; Adenosine diphosphate; Adenosine monophosphate; Adenosine triphosphate; Benzyl alcohol; Calcium; Carbohydrate; Carbon dioxide; Coenzyme A; D-Glyceraldehyde 3-phosphate; Dihydroxyacetone phosphate; Electron; FAD; Fructose 1,6-bisphosphate; Fructose 6-phosphate; Glyceric acid 1,3-biphosphate; Glycerol; Glycerol 3-phosphate; Hydrogen Ion; Magnesium; Menaquinol 8; menaquinone-8; NAD; NADH; Phosphate; Phosphoenolpyruvic acid; Protein; Putrescine; Pyruvic acid; sn-glycero-3-Phosphoethanolamine; Ubiquinol-1; Ubiquinone-1; Water; β-D-Glucose 6-phosphate